One subsystem of EMBL GEMs Saccharibacter floricola DSM 15669, a genome-scale metabolic model of Saccharibacter floricola DSM 15669: 115 reactions and 19 genes.
The model file names no subsystems; reactions are grouped by the subsystem or pathway that their identifiers have in BiGG, VMH, KEGG or MetaCyc, so a group may be only a fragment of its pathway.

1. 1,2 diacylglycerol transport via flipping (periplasm to cytoplasm, n-C12:0)
   1,2-Diacyl-sn-glycerol (didodecanoyl, n-C12:0) [periplasm] => 1,2-Diacyl-sn-glycerol (didodecanoyl, n-C12:0) [cytosol]

2. 1,2 diacylglycerol transport via flipping (periplasm to cytoplasm, n-C14:0)
   1,2-Diacyl-sn-glycerol (ditetradecanoyl, n-C14:0) [periplasm] => 1,2-Diacyl-sn-glycerol (ditetradecanoyl, n-C14:0) [cytosol]

3. 1,2 diacylglycerol transport via flipping (periplasm to cytoplasm, n-C14:1)
   1,2-Diacyl-sn-glycerol (ditetradec-7-enoyl, n-C14:1) [periplasm] => 1,2-Diacyl-sn-glycerol (ditetradec-7-enoyl, n-C14:1) [cytosol]

4. 1,2 diacylglycerol transport via flipping (periplasm to cytoplasm, n-C16:0)
   1,2-Diacyl-sn-glycerol (dihexadecanoyl, n-C16:0) [periplasm] => 1,2-Diacyl-sn-glycerol (dihexadecanoyl, n-C16:0) [cytosol]

5. 1,2 diacylglycerol transport via flipping (periplasm to cytoplasm, n-C16:1)
   1,2-Diacyl-sn-glycerol (dihexadec-9-enoyl, n-C16:1) [periplasm] => 1,2-Diacyl-sn-glycerol (dihexadec-9-enoyl, n-C16:1) [cytosol]

6. 1,2 diacylglycerol transport via flipping (periplasm to cytoplasm, n-C18:0)
   1,2-Diacyl-sn-glycerol (dioctadecanoyl, n-C18:0) [periplasm] => 1,2-Diacyl-sn-glycerol (dioctadecanoyl, n-C18:0) [cytosol]

7. 1,2 diacylglycerol transport via flipping (periplasm to cytoplasm, n-C18:1)
   1,2-Diacyl-sn-glycerol (dioctadec-11-enoyl, n-C18:1) [periplasm] => 1,2-Diacyl-sn-glycerol (dioctadec-11-enoyl, n-C18:1) [cytosol]

8. 2-Acyl-sn-glycero-3-phosphatidate (n-C12:0) transporter via facilitated diffusion (periplasm)
   2-dodecanoyl-sn-glycerol 3-phosphate [periplasm] => 2-dodecanoyl-sn-glycerol 3-phosphate [cytosol]

9. 2-Acyl-sn-glycero-3-phosphatidate (n-C14:0) transporter via facilitated diffusion (periplasm)
   2-tetradecanoyl-sn-glycerol 3-phosphate [periplasm] => 2-tetradecanoyl-sn-glycerol 3-phosphate [cytosol]

10. 2-Acyl-sn-glycero-3-phosphatidate (n-C16:1) transporter via facilitated diffusion (periplasm)
   2-hexadec-9-enoyl-sn-glycerol 3-phosphate [periplasm] => 2-hexadec-9-enoyl-sn-glycerol 3-phosphate [cytosol]

11. 2-Acyl-sn-glycero-3-phosphatidate (n-C18:1) transporter via facilitated diffusion (periplasm)
   2-octadec-11-enoyl-sn-glycerol 3-phosphate [periplasm] => 2-octadec-11-enoyl-sn-glycerol 3-phosphate [cytosol]

12. 2-Acyl-sn-glycero-3-phosphoethanolamine (n-C12:0) transporter via facilitated diffusion (periplasm)
   2-Acyl-sn-glycero-3-phosphoethanolamine (n-C12:0) [periplasm] => 2-Acyl-sn-glycero-3-phosphoethanolamine (n-C12:0) [cytosol]

13. 2-Acyl-sn-glycero-3-phosphoethanolamine (n-C14:0) transporter via facilitated diffusion (periplasm)
   2-Acyl-sn-glycero-3-phosphoethanolamine (n-C14:0) [periplasm] => 2-Acyl-sn-glycero-3-phosphoethanolamine (n-C14:0) [cytosol]

14. 2-Acyl-sn-glycero-3-phosphoethanolamine (n-C14:1) transporter via facilitated diffusion (periplasm)
   2-Acyl-sn-glycero-3-phosphoethanolamine (n-C14:1) [periplasm] => 2-Acyl-sn-glycero-3-phosphoethanolamine (n-C14:1) [cytosol]

15. 2-Acyl-sn-glycero-3-phosphoethanolamine (n-C16:0) transporter via facilitated diffusion (periplasm)
   2-Acyl-sn-glycero-3-phosphoethanolamine (n-C16:0) [periplasm] => 2-Acyl-sn-glycero-3-phosphoethanolamine (n-C16:0) [cytosol]

16. 2-Acyl-sn-glycero-3-phosphoethanolamine (n-C16:1) transporter via facilitated diffusion (periplasm)
   2-Acyl-sn-glycero-3-phosphoethanolamine (n-C16:1) [periplasm] => 2-Acyl-sn-glycero-3-phosphoethanolamine (n-C16:1) [cytosol]

17. 2-Acyl-sn-glycero-3-phosphoethanolamine (n-C18:0) transporter via facilitated diffusion (periplasm)
   2-Acyl-sn-glycero-3-phosphoethanolamine (n-C18:0) [periplasm] => 2-Acyl-sn-glycero-3-phosphoethanolamine (n-C18:0) [cytosol]

18. 2-Acyl-sn-glycero-3-phosphoethanolamine (n-C18:1) transporter via facilitated diffusion (periplasm)
   2-Acyl-sn-glycero-3-phosphoethanolamine (n-C18:1) [periplasm] => 2-Acyl-sn-glycero-3-phosphoethanolamine (n-C18:1) [cytosol]

19. 2-Acyl-sn-glycero-3-phosphoglycerol (n-C12:0) transporter via facilitated diffusion (periplasm)
   2-Acyl-sn-glycero-3-phosphoglycerol (n-C12:0) [periplasm] => 2-Acyl-sn-glycero-3-phosphoglycerol (n-C12:0) [cytosol]

20. 2-Acyl-sn-glycero-3-phosphoglycerol (n-C14:1) transporter via facilitated diffusion (periplasm)
   2-Acyl-sn-glycero-3-phosphoglycerol (n-C14:1) [periplasm] => 2-Acyl-sn-glycero-3-phosphoglycerol (n-C14:1) [cytosol]

21. 2-Acyl-sn-glycero-3-phosphoglycerol (n-C16:1) transporter via facilitated diffusion (periplasm)
   2-Acyl-sn-glycero-3-phosphoglycerol (n-C16:1) [periplasm] => 2-Acyl-sn-glycero-3-phosphoglycerol (n-C16:1) [cytosol]

22. 2-Acyl-sn-glycero-3-phosphoglycerol (n-C18:1) transporter via facilitated diffusion (periplasm)
   2-Acyl-sn-glycero-3-phosphoglycerol (n-C18:1) [periplasm] => 2-Acyl-sn-glycero-3-phosphoglycerol (n-C18:1) [cytosol]

23. D Glycerate 2 phosphate phosphate antiporter periplasm
   Phosphate [cytosol] + D-Glycerate 2-phosphate [periplasm] => D-Glycerate 2-phosphate [cytosol] + Phosphate [periplasm]

24. 3OXOADPt LPAREN pp RPAREN
   H+ [periplasm] + 3-Oxoadipate [periplasm] <=> H+ [cytosol] + 3-Oxoadipate [cytosol]

25. 3 Phospho D glycerate phosphate antiporter periplasm
   Phosphate [cytosol] + 3-Phospho-D-glycerate [periplasm] => 3-Phospho-D-glycerate [cytosol] + Phosphate [periplasm]

26. 4 hydroxyphenylacetate transport in via proton symport periplasm
   H+ [periplasm] + 4-Hydroxyphenylacetate [periplasm] => H+ [cytosol] + 4-Hydroxyphenylacetate [cytosol]

27. 4-hydroxy-L-threonine transport
   H+ [periplasm] + 4-Hydroxy-L-threonine [periplasm] <=> 4-Hydroxy-L-threonine [cytosol] + H+ [cytosol]

28. Cisaconitate transport periplasm
   Cis-Aconitate [periplasm] => Cis-Aconitate [cytosol]

29. Na+/Acetate symport (periplasm)
   Acetate [periplasm] + Sodium [periplasm] <=> Acetate [cytosol] + Sodium [cytosol]

30. D-alanyl-D-alanine (DalaDala) transport via ABC system (periplasm)
   ATP [cytosol] + H2O [cytosol] + D-Alanyl-D-alanine [periplasm] => ADP [cytosol] + D-Alanyl-D-alanine [cytosol] + H+ [cytosol] + Phosphate [cytosol]

31. L-asparagine reversible transport via proton symport (periplasm)
   L-Asparagine [periplasm] + H+ [periplasm] <=> L-Asparagine [cytosol] + H+ [cytosol]
   Genes: WP_018980715.1

32. L-Cysteinylglycine (Cys-Gly) transport via ABC system (periplasm)
   ATP [cytosol] + H2O [cytosol] + Cys-Gly [periplasm] => ADP [cytosol] + Cys-Gly [cytosol] + H+ [cytosol] + Phosphate [cytosol]

33. CO2 transporter via diffusion (periplasm)
   CO2 [periplasm] <=> CO2 [cytosol]
   Genes: none (spontaneous)

34. D-alanine transport in via proton symport (periplasm)
   D-Alanine [periplasm] + H+ [periplasm] => D-Alanine [cytosol] + H+ [cytosol]

35. 1-deoxy-d-xyluose transport
   H+ [periplasm] + 1-deoxy-D-xylulose [periplasm] => 1-deoxy-D-xylulose [cytosol] + H+ [cytosol]

36. Ethanol reversible transport via diffusion (periplasm)
   Ethanol [periplasm] <=> Ethanol [cytosol]
   Genes: none (spontaneous)

37. Fatty-acid--CoA ligase (butanoate transport via vectoral Co-A coupling)
   ATP [cytosol] + CoA [cytosol] + Butyrate (n-C4:0) [periplasm] + H+ [periplasm] => AMP [cytosol] + Butanoyl-CoA [cytosol] + H+ [cytosol] + Diphosphate [cytosol]

38. Iron (II) transport via ABC system (GTP) (periplasm)
   GTP [cytosol] + H2O [cytosol] + Fe2+ [periplasm] => Fe2+ [cytosol] + GDP [cytosol] + H+ [cytosol] + Phosphate [cytosol]
   Genes: WP_018980095.1

39. Iron (III) transport via ABC system (GTP) (periplasm)
   GTP [cytosol] + H2O [cytosol] + Fe3+ [periplasm] => Fe3+ [cytosol] + GDP [cytosol] + H+ [cytosol] + Phosphate [cytosol]
   Genes: WP_018980095.1

40. Enterochelin transport2 via ABC system periplasm
   ATP [cytosol] + Enterochelin [cytosol] + H2O [cytosol] => ADP [cytosol] + H+ [cytosol] + Phosphate [cytosol] + Enterochelin [periplasm]
   Genes: WP_083912748.1

41. Formate transport via diffusion (cytoplasm to periplasm)
   Formate [cytosol] => Formate [periplasm]

42. Fructose transport via PEP:Pyr PTS (f6p generating) (periplasm)
   Phosphoenolpyruvate [cytosol] + D-Fructose [periplasm] => D-Fructose 6-phosphate [cytosol] + Pyruvate [cytosol]

43. Pyruvate reversible transport via proton symport (periplasm)
   H+ [periplasm] + Pyruvate [periplasm] <=> H+ [cytosol] + Pyruvate [cytosol]

44. D-galactose transport in via proton symport (periplasm)
   D-Galactose [periplasm] + H+ [periplasm] => D-Galactose [cytosol] + H+ [cytosol]
   Genes: WP_018980104.1

45. D-gluconate transport via proton symport, reversible (periplasm)
   D-Gluconate [periplasm] + H+ [periplasm] <=> D-Gluconate [cytosol] + H+ [cytosol]

46. D-glucose transport in via proton symport (periplasm)
   D-Glucose [periplasm] + H+ [periplasm] => D-Glucose [cytosol] + H+ [cytosol]
   Genes: WP_018980104.1

47. D-glucuronate transport via proton symport, reversible (periplasm)
   D-Glucuronate [periplasm] + H+ [periplasm] <=> D-Glucuronate [cytosol] + H+ [cytosol]

48. Na+/glutamate symport (periplasm)
   L-Glutamate [periplasm] + Sodium [periplasm] => L-Glutamate [cytosol] + Sodium [cytosol]

49. Glycerol transport via channel (periplasm)
   Glycerol [cytosol] <=> Glycerol [periplasm]
   Genes: none (spontaneous)

50. Glutathione export via ABC system (cytoplasm to periplasm)
   ATP [cytosol] + Reduced glutathione [cytosol] + H2O [cytosol] => ADP [cytosol] + H+ [cytosol] + Phosphate [cytosol] + Reduced glutathione [periplasm]
   Genes: (WP_018980401.1 and WP_018980402.1) or (WP_018980401.1 and WP_083912733.1)

51. Guanine transport via diffusion (periplasm)
   Guanine [periplasm] <=> Guanine [cytosol]

52. L-gulonate transport
   H+ [periplasm] + L-gulonate [periplasm] <=> H+ [cytosol] + L-gulonate [cytosol]

53. H2O transport via diffusion (periplasm)
   H2O [periplasm] <=> H2O [cytosol]
   Genes: none (spontaneous)

54. Hydrogen transport diffusion (periplasm)
   H2 [periplasm] <=> H2 [cytosol]
   Genes: none (spontaneous)

55. Hypoxanthine transport (periplasm)
   Hypoxanthine [periplasm] <=> Hypoxanthine [cytosol]

56. ICITt kt
   H+ [periplasm] + Isocitrate [periplasm] <=> H+ [cytosol] + Isocitrate [cytosol]

57. KDO(2)-lipid IV A transport via ABC system (periplasm)
   ATP [cytosol] + H2O [cytosol] + KDO(2)-lipid IV(A) [cytosol] => ADP [cytosol] + H+ [cytosol] + Phosphate [cytosol] + KDO(2)-lipid IV(A) [periplasm]
   Genes: WP_018980224.1

58. L-leucine reversible transport via proton symport (periplasm)
   H+ [periplasm] + L-Leucine [periplasm] <=> H+ [cytosol] + L-Leucine [cytosol]

59. Methanol reversible transport via diffusion (periplasm)
   Methanol [periplasm] <=> Methanol [cytosol]
   Genes: none (spontaneous)

60. Nitrate transport in via proton symport (periplasm)
   H+ [periplasm] + Nitrate [periplasm] => H+ [cytosol] + Nitrate [cytosol]

61. Oxaloacetate transport via proton symport 2 H  periplasm
   2 H+ [periplasm] + Oxaloacetate [periplasm] => 2 H+ [cytosol] + Oxaloacetate [cytosol]

62. Phosphatidate transport via ABC system (n-C12:0, periplasm)
   ATP [cytosol] + H2O [cytosol] + 1,2-didodecanoyl-sn-glycerol 3-phosphate [cytosol] => ADP [cytosol] + H+ [cytosol] + Phosphate [cytosol] + 1,2-didodecanoyl-sn-glycerol 3-phosphate [periplasm]
   Genes: WP_018980224.1

63. Phosphatidate transport via ABC system (n-C14:0, periplasm)
   ATP [cytosol] + H2O [cytosol] + 1,2-ditetradecanoyl-sn-glycerol 3-phosphate [cytosol] => ADP [cytosol] + H+ [cytosol] + Phosphate [cytosol] + 1,2-ditetradecanoyl-sn-glycerol 3-phosphate [periplasm]
   Genes: WP_018980224.1

64. Phosphatidate transport via ABC system (n-C14:1, periplasm)
   ATP [cytosol] + H2O [cytosol] + 1,2-ditetradec-7-enoyl-sn-glycerol 3-phosphate [cytosol] => ADP [cytosol] + H+ [cytosol] + Phosphate [cytosol] + 1,2-ditetradec-7-enoyl-sn-glycerol 3-phosphate [periplasm]
   Genes: WP_018980224.1

65. Phosphatidate transport via ABC system (n-C16:0, periplasm)
   ATP [cytosol] + H2O [cytosol] + 1,2-dihexadecanoyl-sn-glycerol 3-phosphate [cytosol] => ADP [cytosol] + H+ [cytosol] + Phosphate [cytosol] + 1,2-dihexadecanoyl-sn-glycerol 3-phosphate [periplasm]
   Genes: WP_018980224.1

66. Phosphatidate transport via ABC system (n-C16:1, periplasm)
   ATP [cytosol] + H2O [cytosol] + 1,2-dihexadec-9-enoyl-sn-glycerol 3-phosphate [cytosol] => ADP [cytosol] + H+ [cytosol] + Phosphate [cytosol] + 1,2-dihexadec-9-enoyl-sn-glycerol 3-phosphate [periplasm]
   Genes: WP_018980224.1

67. Phosphatidate transport via ABC system (n-C18:0, periplasm)
   ATP [cytosol] + H2O [cytosol] + 1,2-dioctadecanoyl-sn-glycerol 3-phosphate [cytosol] => ADP [cytosol] + H+ [cytosol] + Phosphate [cytosol] + 1,2-dioctadecanoyl-sn-glycerol 3-phosphate [periplasm]
   Genes: WP_018980224.1

68. Phosphatidate transport via ABC system (n-C18:1, periplasm)
   ATP [cytosol] + H2O [cytosol] + 1,2-dioctadec-11-enoyl-sn-glycerol 3-phosphate [cytosol] => ADP [cytosol] + H+ [cytosol] + Phosphate [cytosol] + 1,2-dioctadec-11-enoyl-sn-glycerol 3-phosphate [periplasm]
   Genes: WP_018980224.1

69. Phenylacetic acid transport via sodium symport MSF
   Sodium [periplasm] + Phenylacetic acid [periplasm] <=> Sodium [cytosol] + Phenylacetic acid [cytosol]

70. Phosphatidylethanolamine transport via ABC system (n-C12:0, periplasm)
   ATP [cytosol] + H2O [cytosol] + Phosphatidylethanolamine (didodecanoyl, n-C12:0) [cytosol] => ADP [cytosol] + H+ [cytosol] + Phosphate [cytosol] + Phosphatidylethanolamine (didodecanoyl, n-C12:0) [periplasm]
   Genes: WP_018980224.1 or WP_083912748.1

71. Phosphatidylethanolamine transport via ABC system (n-C14:0, periplasm)
   ATP [cytosol] + H2O [cytosol] + Phosphatidylethanolamine (ditetradecanoyl, n-C14:0) [cytosol] => ADP [cytosol] + H+ [cytosol] + Phosphate [cytosol] + Phosphatidylethanolamine (ditetradecanoyl, n-C14:0) [periplasm]
   Genes: WP_018980224.1

72. Phosphatidylethanolamine transport via ABC system (n-C14:1, periplasm)
   ATP [cytosol] + H2O [cytosol] + Phosphatidylethanolamine (ditetradec-7-enoyl, n-C14:1) [cytosol] => ADP [cytosol] + H+ [cytosol] + Phosphate [cytosol] + Phosphatidylethanolamine (ditetradec-7-enoyl, n-C14:1) [periplasm]
   Genes: WP_018980224.1

73. Phosphatidylethanolamine transport via ABC system (n-C16:0, periplasm)
   ATP [cytosol] + H2O [cytosol] + Phosphatidylethanolamine (dihexadecanoyl, n-C16:0) [cytosol] => ADP [cytosol] + H+ [cytosol] + Phosphate [cytosol] + Phosphatidylethanolamine (dihexadecanoyl, n-C16:0) [periplasm]
   Genes: WP_018980224.1 or WP_083912748.1

74. Phosphatidylethanolamine transport via ABC system (n-C16:1, periplasm)
   ATP [cytosol] + H2O [cytosol] + Phosphatidylethanolamine (dihexadec-9enoyl, n-C16:1) [cytosol] => ADP [cytosol] + H+ [cytosol] + Phosphate [cytosol] + Phosphatidylethanolamine (dihexadec-9enoyl, n-C16:1) [periplasm]
   Genes: WP_018980224.1 or WP_083912748.1

75. Phosphatidylethanolamine transport via ABC system (n-C18:0, periplasm)
   ATP [cytosol] + H2O [cytosol] + Phosphatidylethanolamine (dioctadecanoyl, n-C18:0) [cytosol] => ADP [cytosol] + H+ [cytosol] + Phosphate [cytosol] + Phosphatidylethanolamine (dioctadecanoyl, n-C18:0) [periplasm]
   Genes: WP_018980224.1 or WP_083912748.1

76. Phosphatidylethanolamine transport via ABC system (n-C18:1, periplasm)
   ATP [cytosol] + H2O [cytosol] + Phosphatidylethanolamine (dioctadec-11-enoyl, n-C18:1) [cytosol] => ADP [cytosol] + H+ [cytosol] + Phosphate [cytosol] + Phosphatidylethanolamine (dioctadec-11-enoyl, n-C18:1) [periplasm]
   Genes: WP_018980224.1 or WP_083912748.1

77. Phosphatidylglycerol transport via ABC system (n-C12:0, periplasm)
   ATP [cytosol] + H2O [cytosol] + Phosphatidylglycerol (didodecanoyl, n-C12:0) [cytosol] => ADP [cytosol] + H+ [cytosol] + Phosphate [cytosol] + Phosphatidylglycerol (didodecanoyl, n-C12:0) [periplasm]
   Genes: WP_018980224.1

78. Phosphatidylglycerol transport via ABC system (n-C14:0, periplasm)
   ATP [cytosol] + H2O [cytosol] + Phosphatidylglycerol (ditetradecanoyl, n-C14:0) [cytosol] => ADP [cytosol] + H+ [cytosol] + Phosphate [cytosol] + Phosphatidylglycerol (ditetradecanoyl, n-C14:0) [periplasm]
   Genes: WP_018980224.1

79. Phosphatidylglycerol transport via ABC system (n-C14:1, periplasm)
   ATP [cytosol] + H2O [cytosol] + Phosphatidylglycerol (ditetradec-7-enoyl, n-C14:1) [cytosol] => ADP [cytosol] + H+ [cytosol] + Phosphate [cytosol] + Phosphatidylglycerol (ditetradec-7-enoyl, n-C14:1) [periplasm]
   Genes: WP_018980224.1

80. Phosphatidylglycerol transport via ABC system (n-C16:0, periplasm)
   ATP [cytosol] + H2O [cytosol] + Phosphatidylglycerol (dihexadecanoyl, n-C16:0) [cytosol] => ADP [cytosol] + H+ [cytosol] + Phosphate [cytosol] + Phosphatidylglycerol (dihexadecanoyl, n-C16:0) [periplasm]
   Genes: WP_018980224.1

81. Phosphatidylglycerol transport via ABC system (n-C16:1, periplasm)
   ATP [cytosol] + H2O [cytosol] + Phosphatidylglycerol (dihexadec-9-enoyl, n-C16:1) [cytosol] => ADP [cytosol] + H+ [cytosol] + Phosphate [cytosol] + Phosphatidylglycerol (dihexadec-9-enoyl, n-C16:1) [periplasm]
   Genes: WP_018980224.1

82. Phosphatidylglycerol transport via ABC system (n-C18:0, periplasm)
   ATP [cytosol] + H2O [cytosol] + Phosphatidylglycerol (dioctadecanoyl, n-C18:0) [cytosol] => ADP [cytosol] + H+ [cytosol] + Phosphate [cytosol] + Phosphatidylglycerol (dioctadecanoyl, n-C18:0) [periplasm]
   Genes: WP_018980224.1

83. Phosphatidylglycerol transport via ABC system (n-C18:1, periplasm)
   ATP [cytosol] + H2O [cytosol] + Phosphatidylglycerol (dioctadec-11-enoyl, n-C18:1) [cytosol] => ADP [cytosol] + H+ [cytosol] + Phosphate [cytosol] + Phosphatidylglycerol (dioctadec-11-enoyl, n-C18:1) [periplasm]
   Genes: WP_018980224.1

84. Phosphatidylglycerophosphate transport via ABC system (n-C12:0, periplasm)
   ATP [cytosol] + H2O [cytosol] + Phosphatidylglycerophosphate (didodecanoyl, n-C12:0) [cytosol] => ADP [cytosol] + H+ [cytosol] + Phosphate [cytosol] + Phosphatidylglycerophosphate (didodecanoyl, n-C12:0) [periplasm]
   Genes: WP_018980224.1 or WP_083912748.1

85. Phosphatidylglycerophosphate transport via ABC system (n-C14:1, periplasm)
   ATP [cytosol] + H2O [cytosol] + Phosphatidylglycerophosphate (ditetradec-7-enoyl, n-C14:1) [cytosol] => ADP [cytosol] + H+ [cytosol] + Phosphate [cytosol] + Phosphatidylglycerophosphate (ditetradec-7-enoyl, n-C14:1) [periplasm]
   Genes: WP_018980224.1

86. Phosphatidylglycerophosphate transport via ABC system (n-C16:0, periplasm)
   ATP [cytosol] + H2O [cytosol] + Phosphatidylglycerophosphate (dihexadecanoyl, n-C16:0) [cytosol] => ADP [cytosol] + H+ [cytosol] + Phosphate [cytosol] + Phosphatidylglycerophosphate (dihexadecanoyl, n-C16:0) [periplasm]
   Genes: WP_018980224.1 or WP_083912748.1

87. Phosphatidylglycerophosphate transport via ABC system (n-C16:1, periplasm)
   ATP [cytosol] + H2O [cytosol] + Phosphatidylglycerophosphate (dihexadec-9-enoyl, n-C16:1) [cytosol] => ADP [cytosol] + H+ [cytosol] + Phosphate [cytosol] + Phosphatidylglycerophosphate (dihexadec-9-enoyl, n-C16:1) [periplasm]
   Genes: WP_018980224.1 or WP_083912748.1

88. Phosphatidylglycerophosphate transport via ABC system (n-C18:0, periplasm)
   ATP [cytosol] + H2O [cytosol] + Phosphatidylglycerophosphate (dioctadecanoyl, n-C18:0) [cytosol] => ADP [cytosol] + H+ [cytosol] + Phosphate [cytosol] + Phosphatidylglycerophosphate (dioctadecanoyl, n-C18:0) [periplasm]
   Genes: WP_018980224.1 or WP_083912748.1

89. Phosphatidylglycerophosphate transport via ABC system (n-C18:1, periplasm)
   ATP [cytosol] + H2O [cytosol] + Phosphatidylglycerophosphate (dioctadec-11-enoyl, n-C18:1) [cytosol] => ADP [cytosol] + H+ [cytosol] + Phosphate [cytosol] + Phosphatidylglycerophosphate (dioctadec-11-enoyl, n-C18:1) [periplasm]
   Genes: WP_018980224.1 or WP_083912748.1

90. L-phenylalanine reversible transport via proton symport (periplasm)
   H+ [periplasm] + L-Phenylalanine [periplasm] <=> H+ [cytosol] + L-Phenylalanine [cytosol]
   Genes: WP_018980616.1 or WP_051081319.1

91. Na+/Propionate symporter (periplasm)
   Sodium [periplasm] + Propionate (n-C3:0) [periplasm] => Sodium [cytosol] + Propionate (n-C3:0) [cytosol]

92. Salmochelin S4 transport via ABC system periplasm
   ATP [cytosol] + H2O [cytosol] + Salmochelin-S4 [cytosol] => ADP [cytosol] + H+ [cytosol] + Phosphate [cytosol] + Salmochelin-S4 [periplasm]
   Genes: WP_083912748.1

93. Taurine transport via ABC system (periplasm), EC 3.6.3.36
   ATP [cytosol] + H2O [cytosol] + Taurine [periplasm] => ADP [cytosol] + H+ [cytosol] + Phosphate [cytosol] + Taurine [cytosol]

94. Toluene transport via diffusion
   Toluene [periplasm] <=> Toluene [cytosol]

95. L-tyrosine reversible transport via proton symport (periplasm)
   H+ [periplasm] + L-Tyrosine [periplasm] <=> H+ [cytosol] + L-Tyrosine [cytosol]
   Genes: WP_018980616.1 or WP_051081319.1

96. L-valine reversible transport via proton symport (periplasm)
   H+ [periplasm] + L-Valine [periplasm] <=> H+ [cytosol] + L-Valine [cytosol]

97. L-arabinose transport via proton symport (periplasm)
   L-Arabinose [periplasm] + H+ [periplasm] <=> L-Arabinose [cytosol] + H+ [cytosol]
   Genes: WP_018980104.1

98. L-arabinose transport via proton antiport (periplasm)
   L-Arabinose [cytosol] + H+ [periplasm] => H+ [cytosol] + L-Arabinose [periplasm]
   Genes: WP_018981210.1

99. L-arginine transport via ABC system (periplasm), EC 3.6.3.21
   ATP [cytosol] + H2O [cytosol] + L-Arginine [periplasm] => ADP [cytosol] + L-Arginine [cytosol] + H+ [cytosol] + Phosphate [cytosol]
   Genes: WP_018979996.1 and WP_040920830.1

100. Arginine/agmatine antiport (periplasm)
   Agmatine [cytosol] + L-Arginine [periplasm] <=> L-Arginine [cytosol] + Agmatine [periplasm]

101. L-arginine transport out via proton antiport (cytoplasm to periplasm)
   L-Arginine [cytosol] + H+ [periplasm] => H+ [cytosol] + L-Arginine [periplasm]
   Genes: WP_018981207.1

102. L-cysteine export via ABC system (cytoplasm to periplasm), EC 3.6.3.21
   ATP [cytosol] + L-Cysteine [cytosol] + H2O [cytosol] => ADP [cytosol] + H+ [cytosol] + Phosphate [cytosol] + L-Cysteine [periplasm]
   Genes: (WP_018980401.1 and WP_018980402.1) or (WP_018980401.1 and WP_083912733.1)

103. L-cysteine uptake via ABC system (periplasm), EC 3.6.3.21
   ATP [cytosol] + H2O [cytosol] + L-Cysteine [periplasm] => ADP [cytosol] + L-Cysteine [cytosol] + H+ [cytosol] + Phosphate [cytosol]

104. D-arabinose transport via proton symport (periplasm)
   H+ [periplasm] + D Arabinose [periplasm] => H+ [cytosol] + D Arabinose [cytosol]
   Genes: WP_018980104.1

105. D-arabinose transport via proton antiport (periplasm)
   H+ [periplasm] + D Arabinose [cytosol] => H+ [cytosol] + D Arabinose [periplasm]
   Genes: WP_018981210.1

106. Indole transport via proton symport, irreversible (periplasm)
   H+ [cytosol] + Indole [cytosol] => H+ [periplasm] + Indole [periplasm]
   Genes: WP_018980713.1 or (WP_018980712.1 and WP_018980713.1) or (WP_018979841.1 and WP_018980712.1 and WP_018980713.1)

107. Indole transport via proton symport, reversible (periplasm)
   H+ [periplasm] + Indole [periplasm] <=> H+ [cytosol] + Indole [cytosol]

108. Lactose transport via proton aniport (periplasm)
   Lactose [cytosol] + H+ [periplasm] => H+ [cytosol] + Lactose [periplasm]
   Genes: WP_018981210.1

109. Lactose transport via proton symport (periplasm)
   H+ [periplasm] + Lactose [periplasm] <=> H+ [cytosol] + Lactose [cytosol]

110. L-lysine transport via ABC system (periplasm), EC 3.6.3.21
   ATP [cytosol] + H2O [cytosol] + L-Lysine [periplasm] => ADP [cytosol] + H+ [cytosol] + L-Lysine [cytosol] + Phosphate [cytosol]
   Genes: WP_018979996.1 and WP_040920830.1

111. L-lysine transport out via proton antiport (cytoplasm to periplasm)
   L-Lysine [cytosol] + H+ [periplasm] => H+ [cytosol] + L-Lysine [periplasm]
   Genes: WP_018979102.1 or WP_018981207.1

112. Melibiose transport in via symport (periplasm)
   H+ [periplasm] + Melibiose [periplasm] => H+ [cytosol] + Melibiose [cytosol]

113. Melibiose transport in via antiport (periplasm)
   Melibiose [cytosol] + H+ [periplasm] => H+ [cytosol] + Melibiose [periplasm]
   Genes: WP_018981210.1

114. L-threonine efflux transport via proton antiport (periplasm)
   L-Threonine [cytosol] + H+ [periplasm] => H+ [cytosol] + L-Threonine [periplasm]
   Genes: WP_083912750.1

115. L-threonine reversible transport via proton symport (periplasm)
   H+ [periplasm] + L-Threonine [periplasm] <=> H+ [cytosol] + L-Threonine [cytosol]

Subsystem: Transport, Inner Membrane